Terpenoid backbone biosynthesis in Thermus sp. CCB_US3_UF1
Subsystem of Path2Models BMID000000142580, a genome-scale metabolic model of Thermus sp. CCB_US3_UF1. It holds 17 reactions and 12 genes.
The model assigns no subsystems; reactions are grouped by the KEGG pathway of their KEGG reaction, so a group may be only a fragment of its pathway. Arrows are two-way because the pipeline did not curate directions.

1. Acetyl-CoA:acetyl-CoA C-acetyltransferase (MNXR341_i), EC 2.3.1.16, 2.3.1.9
   CoA + acetoacetyl-CoA(4-) <-> 2 acetyl-CoA(4-)  (intracellular)
   Genes: TCCBUS3UF1_8750
   KEGG R00238

2. 1-Deoxy-D-xylulose-5-phosphate pyruvate-lyase (carboxylating) (MNXR1819_i), EC 2.2.1.7
   H(+) + pyruvate + D-glyceraldehyde 3-phosphate <-> CO(2) + 1-deoxy-D-xylulose 5-phosphate(2-)  (intracellular)
   Genes: TCCBUS3UF1_200
   KEGG R05636

3. 1-Deoxy-D-xylulose-5-phosphate isomeroreductase (MNXR1818_i), EC 1.1.1.267
   H(+) + NADPH + 1-deoxy-D-xylulose 5-phosphate(2-) <-> 2-C-methyl-D-erythritol 4-phosphate(2-) + NADP(+)  (intracellular)
   Genes: TCCBUS3UF1_15410
   KEGG R05688

4. CTP: 2-C-Methyl-D-erythritol 4-phosphate cytidylyltransferase (MNXR3483_i), EC 2.7.7.60
   H(+) + diphosphate(3-) + 4-CDP-2-C-methyl-D-erythritol(2-) <-> H(+) + 2-C-methyl-D-erythritol 4-phosphate(2-) + CTP(3-)  (intracellular)
   Genes: TCCBUS3UF1_19830
   KEGG R05633

5. dimethyallyl diphosphate:NADP+ oxidoreductase (MNXR57608_i), EC 1.17.1.2
   Dimethylallyl diphosphate + H2O + NADP(+) <-> H(+) + NADPH + 1-hydroxy-2-methyl-2-(E)-butenyl 4-diphosphate  (intracellular)
   Genes: TCCBUS3UF1_18880
   KEGG R07219

6. (E)-4-hydroxy-3-methylbut-2-en-1-yl-diphosphate:oxidized ferredoxin oxidoreductase (hydrating) (MNXR57061_i), EC 1.17.7.1
   H(+) + 2-C-methyl-D-erythritol 2,4-cyclic diphosphate(2-) + 2 reduced ferredoxin <-> 2 oxidized ferredoxin + H2O + 1-hydroxy-2-methyl-2-(E)-butenyl 4-diphosphate  (intracellular)
   Genes: TCCBUS3UF1_22000
   KEGG R08689

7. R08210 (MNXR55241_i), EC 1.17.1.2
   Dimethylallyl diphosphate + H2O + NAD(+) <-> H(+) + NADH(2-) + 1-hydroxy-2-methyl-2-(E)-butenyl 4-diphosphate  (intracellular)
   Genes: TCCBUS3UF1_18880
   KEGG R08210

8. isopentenyl-diphosphate:NAD(P)+ oxidoreductase (MNXR57060_i), EC 1.17.1.2
   H2O + NADP(+) + Isopentenyl diphosphate <-> H(+) + NADPH + 1-hydroxy-2-methyl-2-(E)-butenyl 4-diphosphate  (intracellular)
   Genes: TCCBUS3UF1_18880
   KEGG R05884

9. isopentenyl-diphosphate:NAD+ oxidoreductase (MNXR55660_i), EC 1.17.1.2
   H2O + NAD(+) + Isopentenyl diphosphate <-> H(+) + NADH(2-) + 1-hydroxy-2-methyl-2-(E)-butenyl 4-diphosphate  (intracellular)
   Genes: TCCBUS3UF1_18880
   KEGG R08209

10. ATP:4-(Cytidine 5'-diphospho)-2-C-methyl-D-erythritol 2-phosphotransferase (MNXR1102_i), EC 2.7.1.148
   H(+) + 4-CDP-2-C-methyl-D-erythritol 2-phosphate + ADP <-> 4-CDP-2-C-methyl-D-erythritol(2-) + ATP  (intracellular)
   Genes: TCCBUS3UF1_19820
   KEGG R05634

11. 2-Phospho-4-(cytidine 5'-diphospho)-2-C-methyl-D-erythritol CMP-lyase (cyclizing) (MNXR3474_i), EC 4.6.1.12
   4-CDP-2-C-methyl-D-erythritol 2-phosphate <-> 2-C-methyl-D-erythritol 2,4-cyclic diphosphate(2-) + CMP  (intracellular)
   Genes: TCCBUS3UF1_380
   KEGG R05637

12. Isopentenyl-diphosphate delta3-delta2-isomerase (MNXR55657_i), EC 5.3.3.2
   Dimethylallyl diphosphate <-> Isopentenyl diphosphate  (intracellular)
   Genes: TCCBUS3UF1_10080
   KEGG R01123

13. GPPSYN-RXN (MNXR55238_i), EC 2.5.1.1, 2.5.1.10, 2.5.1.29
   Dimethylallyl diphosphate + Isopentenyl diphosphate <-> Geranyl diphosphate + diphosphate(3-)  (intracellular)
   Genes: TCCBUS3UF1_18840
   KEGG R01658

14. Z-farnesyl diphosphate synthase (MNXR57259_i), EC 2.5.1.68
   3 H(+) + Geranyl diphosphate + Isopentenyl diphosphate <-> diphosphate(3-) + (2Z,6E)-Farnesyl diphosphate  (intracellular)
   Genes: TCCBUS3UF1_21090
   KEGG R08528

15. Geranyl-diphosphate:isopentenyl-diphosphate geranyltrans-transferase (MNXR55607_i), EC 2.5.1.1, 2.5.1.10, 2.5.1.29
   Geranyl diphosphate + Isopentenyl diphosphate <-> diphosphate(3-) + Farnesyl diphosphate  (intracellular)
   Genes: TCCBUS3UF1_18840
   KEGG R02003

16. trans,trans-Farnesyl-diphosphate:isopentenyl-diphosphate farnesyltranstransferase (MNXR55435_i), EC 2.5.1.29
   Farnesyl diphosphate + Isopentenyl diphosphate <-> diphosphate(3-) + Geranylgeranyl diphosphate  (intracellular)
   Genes: TCCBUS3UF1_18840
   KEGG R02061

17. (2E,6E)-farnesyl-diphosphate:isopentenyl-diphosphate farnesyltranstransferase (adding 5 isopentenyl units) (MNXR55805_i), EC 2.5.1.90
   Farnesyl diphosphate + 5 Isopentenyl diphosphate <-> 5 diphosphate(3-) + all-trans-Octaprenyl diphosphate  (intracellular)
   Genes: TCCBUS3UF1_5000
   KEGG R09248